7-cyano-7-deazaguanine biosynthesis in Candidatus Phycosocius bacilliformis

Class: Purine metabolism. Proteins placed by automatic annotation (unreviewed entries).

Member: 6-carboxytetrahydropterin synthase (EC 4.1.2.50). Genes: queD (PbB2_01290, A0A2P2E993)
  7,8-dihydroneopterin 3'-triphosphate + H2O = 6-carboxy-5,6,7,8-tetrahydropterin + triphosphate + acetaldehyde + 2 H(+) [RHEA:27966]
Member: 7-carboxy-7-deazaguanine synthase (EC 4.3.99.3). Genes: queE (PbB2_01291, A0A2P2E987)
  6-carboxy-5,6,7,8-tetrahydropterin + H(+) = 7-carboxy-7-carbaguanine + NH4(+) [RHEA:27974]
Member: 7-cyano-7-deazaguanine synthase (EC 6.3.4.20). Genes: queC (PbB2_01292, A0A2P2E9B8)
  7-carboxy-7-carbaguanine + NH4(+) + 2 ATP = 7-cyano-7-carbaguanine + 2 AMP + 2 diphosphate + 2 H(+) [RHEA:27982]
